EMBL GEMs Algoriphagus zhangzhouensis DSM 25035: Alternate Carbon Metabolism
Organism: Algoriphagus zhangzhouensis DSM 25035
73 reactions and 63 genes.
The model file names no subsystems; reactions are grouped by the subsystem or pathway that their identifiers have in BiGG, VMH, KEGG or MetaCyc, so a group may be only a fragment of its pathway.

1. 2hh24dd hydratase (2HH24DDH1)
   H2O + 2-Hydroxyhepta-2-4-dienedioate -> 2,4-Dihydroxyhept-2-enedioate  (cytosol)
   Genes: WP_073569848.1

2. 2,4-dihydroxyhept-2-ene-1,7-dioic acid aldolase (DHEDAA), EC 4.1.2.52
   2,4-Dihydroxyhept-2-enedioate -> Pyruvate + Succinic semialdehyde  (cytosol)

3. 5-dehydro-D-gluconate reductase (5DGLCNR), EC 1.1.1.69
   5-Dehydro-D-gluconate + H+ + NADPH <-> D-Gluconate + NADP+  (cytosol)
   Genes: WP_073572001.1

4. Gluconokinase (GNK), EC 2.7.1.12
   ATP + D-Gluconate -> 6-Phospho-D-gluconate + ADP + H+  (cytosol)
   Genes: WP_073573377.1

5. Arabinose-5-phosphate isomerase (A5PISO), EC 5.3.1.13
   D-Ribulose 5-phosphate <-> D-Arabinose 5-phosphate  (cytosol)
   Genes: WP_073572219.1

6. N-acetylmuramate 6-phosphate hydrolase (ACM6PH), EC 4.2.1.126
   N-acetylmuramate 6-phosphate + H2O -> N-Acetyl-D-glucosamine 6-phosphate + D-Lactate  (cytosol)
   Genes: WP_073572509.1

7. N-acetylglucosamine-6-phosphate deacetylase (AGDC), EC 3.5.1.25
   N-Acetyl-D-glucosamine 6-phosphate + H2O -> Acetate + D-Glucosamine 6-phosphate  (cytosol)
   Genes: WP_073570190.1

8. Glucosamine-6-phosphate deaminase (G6PDA), EC 3.5.99.6
   D-Glucosamine 6-phosphate + H2O -> D-Fructose 6-phosphate + Ammonium  (cytosol)
   Genes: WP_073570192.1 or WP_073573375.1

9. Mannose-6-phosphate isomerase (MAN6PI), EC 5.3.1.8
   D-Mannose 6-phosphate <-> D-Fructose 6-phosphate  (cytosol)
   Genes: WP_073569743.1

10. N-acetylmannosamine 6-phosphate epimerase (AMANAPEr), EC 5.1.3.9
   N-Acetyl-D-mannosamine 6-phosphate <-> N-Acetyl-D-glucosamine 6-phosphate  (cytosol)

11. Alcohol dehydrogenase (glycerol) (ALCD19), EC 1.1.1.72
   D-Glyceraldehyde + H+ + NADH <-> Glycerol + NAD+  (cytosol)

12. Glycerol kinase (GLYK), EC 2.7.1.30
   ATP + Glycerol -> ADP + Glycerol 3-phosphate + H+  (cytosol)
   Genes: WP_073571053.1

13. Glycerol-3-phosphate dehydrogenase (NADP) (G3PD2), EC 1.1.1.94
   Glycerol 3-phosphate + NADP+ <-> Dihydroxyacetone phosphate + H+ + NADPH  (cytosol)
   Genes: WP_073571695.1

14. Alkaline phosphatase (ALKP), EC 3.1.3.2
   Dihydroxyacetone phosphate + H2O -> Dihydroxyacetone + Phosphate  (cytosol)
   Genes: WP_073570094.1

15. Rhamnulose-1-phosphate aldolase (RMPA), EC 4.1.2.19
   L-Rhamnulose 1-phosphate <-> Dihydroxyacetone phosphate + L-Lactaldehyde  (cytosol)
   Genes: WP_073573302.1

16. Tagatose-bisphosphate aldolase (TGBPA), EC 4.1.2.40
   D-Tagatose 1,6-biphosphate <-> Dihydroxyacetone phosphate + Glyceraldehyde 3-phosphate  (cytosol)

17. Lactaldehyde dehydrogenase (LCADi), EC 1.2.1.22
   H2O + L-Lactaldehyde + NAD+ -> 2 H+ + L-Lactate + NADH  (cytosol)
   Genes: WP_073571746.1 or WP_073572186.1

18. Lacaldehyde reductase (S-propane-1,2-diol forming) (LCARS), EC 1.1.1.77
   H+ + L-Lactaldehyde + NADH <-> (S)-Propane-1,2-diol + NAD+  (cytosol)
   Genes: WP_073571746.1

19. Aldehyde dehydrogenase (propanal, NADP) (ALDD3y)
   H2O + NADP+ + Propanal -> 2 H+ + NADPH + Propionate (n-C3:0)  (cytosol)
   Genes: WP_073572186.1

20. Acetate-CoA ligase (ADP-forming) (ACCOAL), EC 6.2.1.13
   ATP + CoA + Propionate (n-C3:0) -> ADP + Phosphate + Propanoyl-CoA  (cytosol)
   Genes: WP_073571603.1

21. Pyruvate synthase (POR3b)
   2-Oxobutanoate + CoA + Ferredoxin (oxidized form 4:2) <-> CO2 + H+ + Propanoyl-CoA + Ferredoxin (reduced form 4:2)  (cytosol)

22. Butyraldehyde:ferredoxin oxidoreductase (BUTAFDOR)
   Butanal + H2O + Ferredoxin (oxidized form 4:2) <-> Butyrate (n-C4:0) + 3 H+ + Ferredoxin (reduced form 4:2)  (cytosol)

23. 4-methyl-2-oxopentaoate dehydrogenase (ferredoxin) (VOR1b)
   4-Methyl-2-oxopentanoate + CoA + Ferredoxin (oxidized form 4:2) <-> CO2 + H+ + Isovaleryl-CoA + Ferredoxin (reduced form 4:2)  (cytosol)

24. 3-methyl-2-oxopentanoate dehydrogenase (ferredoxin) (VOR3b)
   (S)-3-Methyl-2-oxopentanoate + CoA + Ferredoxin (oxidized form 4:2) <-> CO2 + H+ + 2-Methylbutanoyl-CoA + Ferredoxin (reduced form 4:2)  (cytosol)

25. 3-oxoacid CoA-transferase (Succinyl-CoA: 3-methylbutanoate) (OCOAT2r)
   Succinyl-CoA + 3-Methylbutanoic acid <-> Succinate + Isovaleryl-CoA  (cytosol)

26. Aldehyde dehydrogenase (butanal, NAD) (ALDD4)
   Butanal + H2O + NAD+ -> Butyrate (n-C4:0) + 2 H+ + NADH  (cytosol)
   Genes: WP_073571746.1

27. Altronate hydrolase (ALTRH), EC 4.2.1.7
   D-Altronate -> 2-Dehydro-3-deoxy-D-gluconate + H2O  (cytosol)
   Genes: WP_073573293.1

28. 2-dehydro-3-deoxygluconokinase (DDGLK), EC 2.7.1.45
   2-Dehydro-3-deoxy-D-gluconate + ATP -> 2-Dehydro-3-deoxy-D-gluconate 6-phosphate + ADP + H+  (cytosol)
   Genes: WP_073570255.1

29. N-acetyl-D-mannosamine kinase (AMANK), EC 2.7.1.60
   N-Acetyl-D-mannosamine + ATP -> N-Acetyl-D-mannosamine 6-phosphate + ADP + H+  (cytosol)

30. L-fucose isomerase (ARABDI), EC 5.3.1.3
   D Arabinose <-> D-Ribulose  (cytosol)
   Genes: WP_073571482.1

31. Arginine deiminase (ARGDr), EC 3.5.3.6
   L-Arginine + H2O -> L-Citrulline + Ammonium  (cytosol)
   Genes: WP_073570794.1

32. 3,5-cyclic-nucleotide phosphodiesterase (CDGUNPD)
   H2O + Cyclic diguanosine monophosphate -> H+ + 5-Phosphoguanylyl(3->5)guanosine  (cytosol)
   Genes: WP_073570531.1 or WP_073572898.1 or WP_073573256.1

33. Fatty acid oxidation (Butanoyl-CoA ) (FAO4)
   Butanoyl-CoA + FAD + H2O + NAD+ -> Acetoacetyl-CoA + FADH2 + H+ + NADH  (cytosol)

34. Galactitol-1-phosphate dehydrogenase (GLTPD), EC 1.1.1.251, 1.1.1.
   Galactitol 1-phosphate + NAD+ <-> H+ + NADH + D-Tagatose 6-phosphate  (cytosol)
   Genes: WP_073571808.1

35. Phosphofructokinase (PFK_2), EC 2.7.1.56
   ATP + D-Tagatose 6-phosphate -> ADP + H+ + D-Tagatose 1,6-biphosphate  (cytosol)
   Genes: WP_073569805.1 or WP_073569980.1

36. Glucuronate isomerase (D-glucuronate) (GUI1), EC 5.3.1.12
   D-Glucuronate <-> D-Fructuronate  (cytosol)
   Genes: WP_073569857.1

37. Mannonate oxidoreductase (MANAO), EC 1.1.1.57
   D-Mannonate + NAD+ <-> D-Fructuronate + H+ + NADH  (cytosol)

38. Glucuronate isomerase (D-galacturonate) (GUI2), EC 5.3.1.12
   D-Galacturonate <-> D-Tagaturonate  (cytosol)
   Genes: WP_073569857.1

39. Tagaturonate reductase (TAGURr), EC 1.1.1.58
   D-Altronate + NAD+ <-> H+ + NADH + D-Tagaturonate  (cytosol)
   Genes: WP_073573286.1

40. Hexokinase (D-mannose:ATP) (HEX4), EC 2.7.1.7
   ATP + D-Mannose -> ADP + H+ + D-Mannose 6-phosphate  (cytosol)
   Genes: WP_073573374.1

41. Phosphomannomutase (PMANM), EC 5.4.2.8
   D-Mannose 1-phosphate <-> D-Mannose 6-phosphate  (cytosol)
   Genes: WP_073570833.1 or WP_073571409.1

42. Hydroxypyruvate isomerase (HPYRI), EC 5.3.1.22
   Hydroxypyruvate <-> 2-Hydroxy-3-oxopropanoate  (cytosol)
   Genes: WP_073571379.1

43. Tartronate semialdehyde reductase (TRSARr), EC 1.1.1.60
   2-Hydroxy-3-oxopropanoate + H+ + NADH <-> (R)-Glycerate + NAD+  (cytosol)

44. Hydroxypyruvate reductase (NADH) (HPYRRx), EC 1.1.1.81
   H+ + Hydroxypyruvate + NADH -> (R)-Glycerate + NAD+  (cytosol)
   Genes: WP_073570393.1 or WP_073571819.1 or WP_073572199.1

45. Hydroxypyruvate reductase (NADPH) (HPYRRy), EC 1.1.1.81
   H+ + Hydroxypyruvate + NADPH -> (R)-Glycerate + NADP+  (cytosol)
   Genes: WP_073570393.1

46. Ketoinositol reductase (INOSR)
   Myo-Inositol + NADP+ <-> H+ + NADPH + 2-Inosose  (cytosol)
   Genes: WP_073570577.1 or WP_073572253.1

47. B-galactosidase (LACZ), EC 3.2.1.23
   H2O + Lactose -> D-Galactose + D-Glucose  (cytosol)
   Genes: WP_073570832.1

48. Galactokinase (GALKr), EC 2.7.1.6
   ATP + D-Galactose <-> ADP + Alpha-D-Galactose 1-phosphate + H+  (cytosol)
   Genes: WP_073570034.1 or WP_073573050.1

49. Xylose isomerase (XYLI2), EC 5.3.1.5
   D-Glucose <-> D-Fructose  (cytosol)
   Genes: WP_073570424.1

50. Hexokinase (D-fructose:ATP) (HEX7), EC 2.7.1.4
   ATP + D-Fructose -> ADP + D-Fructose 6-phosphate + H+  (cytosol)
   Genes: WP_073569994.1 or WP_073570765.1 or WP_073573374.1

51. 2-methylcitrate dehydratase (MCITD), EC 4.2.1.79
   2-Methylcitrate -> Cis-2-Methylaconitate + H2O  (cytosol)

52. 2-methylisocitrate dehydratase (MICITDr), EC 4.2.1.99
   Cis-2-Methylaconitate + H2O <-> Methylisocitrate  (cytosol)
   Genes: WP_073572225.1

53. Methylmalonyl-CoA mutase (MMM)
   Succinyl-CoA -> (S)-Methylmalonyl-CoA  (cytosol)
   Genes: WP_073573529.1

54. Methylmalonyl-CoA epimerase (MME), EC 5.1.99.1
   (R)-Methylmalonyl-CoA <-> (S)-Methylmalonyl-CoA  (cytosol)
   Genes: WP_073570700.1

55. Methylmalonyl-CoA mutase (MMM2), EC 5.4.99.2
   Succinyl-CoA -> (R)-Methylmalonyl-CoA  (cytosol)
   Genes: WP_073573529.1

56. D-mannonate hydrolyase (MNNH), EC 4.2.1.8
   D-Mannonate -> 2-Dehydro-3-deoxy-D-gluconate + H2O  (cytosol)
   Genes: WP_073569855.1

57. Phosphoglycolate phosphatase (PGLYCP), EC 3.1.3.18
   2-Phosphoglycolate + H2O -> Glycolate + Phosphate  (cytosol)
   Genes: WP_073571810.1 or WP_073571937.1 or WP_073572422.1

58. Glycolate oxidase (GLYCTO2)
   Glycolate + Ubiquinone-8 -> Glyoxylate + Ubiquinol-8  (cytosol)
   Genes: WP_073570453.1

59. Glycolate oxidase (GLYCTO3)
   Glycolate + Menaquinone 8 -> Glyoxylate + Menaquinol 8  (cytosol)
   Genes: WP_073570453.1

60. Glycolate oxidase (GLYCTO4)
   2-Demethylmenaquinone 8 + Glycolate -> 2-Demethylmenaquinol 8 + Glyoxylate  (cytosol)
   Genes: WP_073570453.1

61. Phosphoglucomutase (PGMT), EC 5.4.2.5
   D-Glucose 1-phosphate <-> D-Glucose 6-phosphate  (cytosol)
   Genes: WP_073571550.1 or WP_073572162.1 or WP_073572422.1

62. Alpha,alpha-trehalose-phosphate synthase (UDP-forming) (TRE6PS), EC 2.4.1.15
   D-Glucose 6-phosphate + UDPglucose -> H+ + Alpha,alpha'-Trehalose 6-phosphate + UDP  (cytosol)
   Genes: WP_073571115.1

63. Trehalose-6-phosphate hydrolase (TRE6PH), EC 3.2.1.93
   H2O + Alpha,alpha'-Trehalose 6-phosphate -> D-Glucose 6-phosphate + D-Glucose  (cytosol)
   Genes: WP_073571069.1

64. Phosphopentomutase 2 (deoxyribose) (PPM2), EC 5.4.2.7
   2-Deoxy-D-ribose 1-phosphate <-> 2-Deoxy-D-ribose 5-phosphate  (cytosol)

65. Deoxyribose-phosphate aldolase (DRPA), EC 4.1.2.4
   2-Deoxy-D-ribose 5-phosphate -> Acetaldehyde + Glyceraldehyde 3-phosphate  (cytosol)
   Genes: WP_073571240.1

66. Aldehyde dehydrogenase (acetaldehyde, NAD) (ALDD2x), EC 1.2.1.5
   Acetaldehyde + H2O + NAD+ -> Acetate + 2 H+ + NADH  (cytosol)
   Genes: WP_073570398.1 or WP_073570922.1 or WP_073571746.1 or WP_073572186.1

67. Aldehyde dehydrogenase (acetaldehyde, NADP) (ALDD2y), EC 1.2.1.5
   Acetaldehyde + H2O + NADP+ -> Acetate + 2 H+ + NADPH  (cytosol)
   Genes: WP_073572186.1

68. L-rhamnose isomerase (RMI), EC 5.3.1.14
   L-Rhamnose <-> L-Rhamnulose  (cytosol)
   Genes: WP_073573306.1

69. Rhamnulokinase (RMK), EC 2.7.1.5
   ATP + L-Rhamnulose -> ADP + H+ + L-Rhamnulose 1-phosphate  (cytosol)
   Genes: WP_073573302.1

70. Taurine dioxygenase (TAUDO), EC 1.14.11.17
   2-Oxoglutarate + O2 + Taurine -> Aminoacetaldehyde + CO2 + H+ + Sulfite + Succinate  (cytosol)

71. UDPglucose 4-epimerase (UDPG4E), EC 5.1.3.2
   UDPglucose <-> UDPgalactose  (cytosol)
   Genes: WP_073569768.1 or WP_073571427.1 or WP_073573073.1

72. Xylose isomerase (XYLI1), EC 5.3.1.5
   D-Xylose <-> D-Xylulose  (cytosol)
   Genes: WP_073570424.1

73. Xylulokinase (XYLK), EC 2.7.1.17
   ATP + D-Xylulose -> ADP + H+ + D-Xylulose 5-phosphate  (cytosol)
   Genes: WP_073570425.1

Genes: WP_073569848.1, WP_073572001.1, WP_073572219.1, WP_073571603.1, WP_073572509.1, WP_073570190.1, WP_073570398.1, WP_073570922.1, WP_073571746.1, WP_073572186.1, WP_073570094.1, WP_073573293.1, WP_073571482.1, WP_073570794.1, WP_073570531.1, WP_073572898.1, WP_073573256.1, WP_073570255.1, WP_073571240.1, WP_073571695.1, WP_073570192.1, WP_073573375.1, WP_073570034.1, WP_073573050.1, WP_073571808.1, WP_073570453.1, WP_073571053.1, WP_073573377.1, WP_073569857.1, WP_073573374.1, WP_073569994.1, WP_073570765.1, WP_073571379.1, WP_073570393.1, WP_073571819.1, WP_073572199.1, WP_073570577.1, WP_073572253.1, WP_073570832.1, WP_073569743.1, WP_073572225.1, WP_073570700.1, WP_073573529.1, WP_073569855.1, WP_073569805.1, WP_073569980.1, WP_073571810.1, WP_073571937.1, WP_073572422.1, WP_073571550.1, WP_073572162.1, WP_073570833.1, WP_073571409.1, WP_073573306.1, WP_073573302.1, WP_073573286.1, WP_073571069.1, WP_073571115.1, WP_073569768.1, WP_073571427.1, WP_073573073.1, WP_073570424.1, WP_073570425.1